One subsystem of EMBL GEMs Corynebacterium freiburgense DSM 45254, a genome-scale metabolic model of Corynebacterium freiburgense DSM 45254: 69 reactions and 35 genes.
The model file names no subsystems; reactions are grouped by the subsystem or pathway that their identifiers have in BiGG, VMH, KEGG or MetaCyc, so a group may be only a fragment of its pathway.

1. 3-oxoacyl-[acyl-carrier-protein] reductase (n-C4:0), EC 1.1.1.100
   Acetoacetyl-ACP + H+ + NADPH <=> (3R)-3-Hydroxyacyl-[acyl-carrier protein] + NADP+  (cytosol)
   Genes: WP_027011938.1 or WP_027012677.1 or WP_027013656.1 or WP_084170669.1

2. 3-hydroxyacyl-[acyl-carrier-protein] dehydratase (n-C4:0), EC 4.2.1.58
   (3R)-3-Hydroxyacyl-[acyl-carrier protein] => But-2-enoyl-[acyl-carrier protein] + H2O  (cytosol)

3. Enoyl-[acyl-carrier-protein] reductase (NADH) (n-C4:0), EC 2.3.1.-
   But-2-enoyl-[acyl-carrier protein] + H+ + NADH => Butyryl-ACP (n-C4:0ACP) + NAD+  (cytosol)

4. 3-oxoacyl-[acyl-carrier-protein] synthase (n-C6:0), EC 2.3.1.86
   Butyryl-ACP (n-C4:0ACP) + H+ + Malonyl-[acyl-carrier protein] => 3-Oxohexanoyl-[acyl-carrier protein] + Acyl carrier protein + CO2  (cytosol)
   Genes: WP_084170661.1

5. 3-oxoacyl-[acyl-carrier-protein] reductase (n-C6:0), EC 2.3.1.86
   3-Oxohexanoyl-[acyl-carrier protein] + H+ + NADPH <=> (R)-3-Hydroxyhexanoyl-[acyl-carrier protein] + NADP+  (cytosol)
   Genes: WP_027011938.1 or WP_027012677.1 or WP_027013656.1 or WP_084170669.1

6. 3-hydroxyacyl-[acyl-carrier-protein] dehydratase (n-C6:0), EC 4.2.1.59
   (R)-3-Hydroxyhexanoyl-[acyl-carrier protein] => H2O + Trans-Hex-2-enoyl-[acyl-carrier protein]  (cytosol)

7. Enoyl-[acyl-carrier-protein] reductase (NADPH) (n-C6:0), EC 2.3.1.86
   H+ + NADPH + Trans-Hex-2-enoyl-[acyl-carrier protein] => Hexanoyl-ACP (n-C6:0ACP) + NADP+  (cytosol)

8. 3-oxoacyl-[acyl-carrier-protein] synthase (n-C8:0), EC 2.3.1.86
   H+ + Hexanoyl-ACP (n-C6:0ACP) + Malonyl-[acyl-carrier protein] => 3-Oxooctanoyl-[acyl-carrier protein] + Acyl carrier protein + CO2  (cytosol)
   Genes: WP_084170661.1

9. 3-oxoacyl-[acyl-carrier-protein] reductase (n-C8:0), EC 2.3.1.86
   3-Oxooctanoyl-[acyl-carrier protein] + H+ + NADPH <=> (R)-3-Hydroxyoctanoyl-[acyl-carrier protein] + NADP+  (cytosol)
   Genes: WP_027011938.1 or WP_027012677.1 or WP_027013656.1 or WP_084170669.1

10. Acyl-[acyl-carrier-protein] synthetase  (n-C16:0), EC 6.2.1.20
   Acyl carrier protein + ATP + Hexadecanoate (n-C16:0) => AMP + Palmitoyl-ACP (n-C16:0ACP) + Diphosphate  (cytosol)

11. Acyl-[acyl-carrier-protein] synthetase  (n-C8:0), EC 6.2.1.
   Acyl carrier protein + ATP + Octanoate (n-C8:0) => AMP + Octanoyl-ACP (n-C8:0ACP) + Diphosphate  (cytosol)

12. 3-oxoacyl-[acyl-carrier-protein] synthase (n-C10:0), EC 2.3.1.86
   H+ + Malonyl-[acyl-carrier protein] + Octanoyl-ACP (n-C8:0ACP) => 3-Oxodecanoyl-[acyl-carrier protein] + Acyl carrier protein + CO2  (cytosol)
   Genes: WP_084170661.1

13. 3-oxoacyl-[acyl-carrier-protein] reductase (n-C10:0), EC 2.3.1.86
   3-Oxodecanoyl-[acyl-carrier protein] + H+ + NADPH <=> (R)-3-Hydroxydecanoyl-[acyl-carrier protein] + NADP+  (cytosol)
   Genes: WP_027011938.1 or WP_027012677.1 or WP_027013656.1 or WP_084170669.1

14. 3-hydroxyacyl-[acyl-carrier-protein] dehydratase (n-C10:0), EC 4.2.1.59
   (R)-3-Hydroxydecanoyl-[acyl-carrier protein] => H2O + Trans-Dec-2-enoyl-[acyl-carrier protein]  (cytosol)

15. Enoyl-[acyl-carrier-protein] reductase (NADPH) (n-C10:0), EC 2.3.1.86
   H+ + NADPH + Trans-Dec-2-enoyl-[acyl-carrier protein] => Decanoyl-ACP (n-C10:0ACP) + NADP+  (cytosol)

16. 3-oxoacyl-[acyl-carrier-protein] synthase (n-C12:0), EC 2.3.1.86
   Decanoyl-ACP (n-C10:0ACP) + H+ + Malonyl-[acyl-carrier protein] => 3-Oxododecanoyl-[acyl-carrier protein] + Acyl carrier protein + CO2  (cytosol)
   Genes: WP_084170661.1

17. 3-oxoacyl-[acyl-carrier-protein] reductase (n-C12:0), EC 2.3.1.86
   3-Oxododecanoyl-[acyl-carrier protein] + H+ + NADPH <=> (R)-3-Hydroxydodecanoyl-[acyl-carrier protein] + NADP+  (cytosol)
   Genes: WP_027011938.1 or WP_027012677.1 or WP_027013656.1 or WP_084170669.1

18. 3-hydroxyacyl-[acyl-carrier-protein] dehydratase (n-C12:0), EC 4.2.1.59
   (R)-3-Hydroxydodecanoyl-[acyl-carrier protein] => H2O + Trans-Dodec-2-enoyl-[acyl-carrier protein]  (cytosol)

19. Enoyl-[acyl-carrier-protein] reductase (NADH) (n-C12:0), EC 2.3.1.-
   H+ + NADH + Trans-Dodec-2-enoyl-[acyl-carrier protein] => Dodecanoyl-ACP (n-C12:0ACP) + NAD+  (cytosol)

20. 3-oxoacyl-[acyl-carrier-protein] synthase (n-C14:0), EC 2.3.1.86
   Dodecanoyl-ACP (n-C12:0ACP) + H+ + Malonyl-[acyl-carrier protein] => 3-Oxotetradecanoyl-[acyl-carrier protein] + Acyl carrier protein + CO2  (cytosol)
   Genes: WP_084170661.1

21. 3-oxoacyl-[acyl-carrier-protein] reductase (n-C14:0), EC 2.3.1.86
   3-Oxotetradecanoyl-[acyl-carrier protein] + H+ + NADPH <=> (R)-3-Hydroxytetradecanoyl-[acyl-carrier protein] + NADP+  (cytosol)
   Genes: WP_027011938.1 or WP_027012677.1 or WP_027013656.1 or WP_084170669.1

22. 3-hydroxyacyl-[acyl-carrier-protein] dehydratase (n-C14:0), EC 4.2.1.59
   (R)-3-Hydroxytetradecanoyl-[acyl-carrier protein] => H2O + Trans-Tetradec-2-enoyl-[acyl-carrier protein]  (cytosol)

23. Enoyl-[acyl-carrier-protein] reductase (NADH) (n-C14:0), EC 2.3.1.-
   H+ + NADH + Trans-Tetradec-2-enoyl-[acyl-carrier protein] => Myristoyl-ACP (n-C14:0ACP) + NAD+  (cytosol)

24. D-alanine-D-alanine ligase (reversible), EC 6.3.2.4
   2 D-Alanine + ATP <=> ADP + D-Alanyl-D-alanine + H+ + Phosphate  (cytosol)
   Genes: WP_027013470.1 or WP_035111350.1

25. UDP-N-acetylmuramoyl-L-alanyl-D-glutamyl-meso-2,6-diaminopimeloyl-D-alanyl-D-alanine synthetase, EC 6.3.2.10
   D-Alanyl-D-alanine + ATP + UDP-N-acetylmuramoyl-L-alanyl-D-gamma-glutamyl-meso-2,6-diaminopimelate => ADP + H+ + Phosphate + UDP-N-acetylmuramoyl-L-alanyl-D-glutamyl-meso-2,6-diaminopimeloyl-D-alanyl-D-alanine  (cytosol)
   Genes: WP_027011907.1

26. Phospho-N-acetylmuramoyl-pentapeptide-transferase (meso-2,6-diaminopimelate), EC 2.7.8.13
   Undecaprenyl phosphate + UDP-N-acetylmuramoyl-L-alanyl-D-glutamyl-meso-2,6-diaminopimeloyl-D-alanyl-D-alanine => Undecaprenyl-diphospho-N-acetylmuramoyl-L-alanyl-D-glutamyl-meso-2,6-diaminopimeloyl-D-alanyl-D-alanine + UMP  (cytosol)
   Genes: WP_027011908.1

27. UDP-N-acetylglucosamine-N-acetylmuramyl-(pentapeptide)pyrophosphoryl-undecaprenol N-acetylglucosamine transferase, EC 2.4.1.227
   UDP-N-acetyl-D-glucosamine + Undecaprenyl-diphospho-N-acetylmuramoyl-L-alanyl-D-glutamyl-meso-2,6-diaminopimeloyl-D-alanyl-D-alanine => H+ + Undecaprenyl-diphospho-N-acetylmuramoyl-(N-acetylglucosamine)-L-ala-D-glu-meso-2,6-diaminopimeloyl-D-ala-D-ala + UDP  (cytosol)
   Genes: WP_035111348.1

28. Fatty-acid-CoA thioesterase (octadecenoate)
   H2O + Octadecenoyl-CoA (n-C18:1CoA) => CoA + H+ + Octadecenoate (n-C18:1)  (cytosol)

29. Fatty-acid-CoA thioesterase (octanoate)
   H2O + Octanoyl-CoA (n-C8:0CoA) => CoA + H+ + Octanoate (n-C8:0)  (cytosol)

30. Fatty-acid-CoA ligase (dodecanoate transport via vectoral Co-A coupling)
   ATP [cytosol] + CoA [cytosol] + Dodecanoate (n-C12:0) [periplasm] + H+ [periplasm] => AMP [cytosol] + Dodecanoyl-CoA (n-C12:0CoA) [cytosol] + H+ [cytosol] + Diphosphate [cytosol]
   Genes: WP_027012949.1 or WP_027013293.1 or WP_027013555.1

31. Fatty-acid-CoA ligase (tetradecanoate transport via vectoral Co-A coupling)
   ATP [cytosol] + CoA [cytosol] + H+ [periplasm] + Tetradecanoate (n-C14:0) [periplasm] => AMP [cytosol] + H+ [cytosol] + Diphosphate [cytosol] + Tetradecanoyl-CoA (n-C14:0CoA) [cytosol]
   Genes: WP_027012949.1 or WP_027013293.1 or WP_027013555.1

32. Fatty-acid-CoA thioesterase (tetradecanoate), EC 3.1.2.2
   H2O + Tetradecanoyl-CoA (n-C14:0CoA) => CoA + H+ + Tetradecanoate (n-C14:0)  (cytosol)
   Genes: WP_027013615.1

33. Fatty-acid-CoA ligase (tetradecenoate transport via vectoral Co-A coupling)
   ATP [cytosol] + CoA [cytosol] + H+ [periplasm] + Tetradecenoate (n-C14:1) [periplasm] => AMP [cytosol] + H+ [cytosol] + Diphosphate [cytosol] + Tetradecenoyl-CoA (n-C14:1CoA) [cytosol]
   Genes: WP_027012949.1 or WP_027013293.1

34. Fatty-acid-CoA thioesterase (tetradecenoate)
   H2O + Tetradecenoyl-CoA (n-C14:1CoA) => CoA + H+ + Tetradecenoate (n-C14:1)  (cytosol)

35. Fatty-acid-CoA ligase (hexadecanoate transport via vectoral Co-A coupling)
   ATP [cytosol] + CoA [cytosol] + H+ [periplasm] + Hexadecanoate (n-C16:0) [periplasm] => AMP [cytosol] + H+ [cytosol] + Palmitoyl-CoA (n-C16:0CoA) [cytosol] + Diphosphate [cytosol]
   Genes: WP_027012949.1 or WP_027013293.1 or WP_027013555.1

36. Fatty-acid-CoA thioesterase (hexadecanoate), EC 3.1.2.22
   H2O + Palmitoyl-CoA (n-C16:0CoA) => CoA + H+ + Hexadecanoate (n-C16:0)  (cytosol)
   Genes: WP_027013615.1

37. Fatty-acid-CoA ligase (hexadecenoate transport via vectoral Co-A coupling)
   ATP [cytosol] + CoA [cytosol] + H+ [periplasm] + Hexadecenoate (n-C16:1) [periplasm] => AMP [cytosol] + H+ [cytosol] + Hexadecenoyl-CoA (n-C16:1CoA) [cytosol] + Diphosphate [cytosol]
   Genes: WP_027012949.1 or WP_027013293.1

38. Fatty-acid-CoA thioesterase (hexadecenoate)
   H2O + Hexadecenoyl-CoA (n-C16:1CoA) => CoA + H+ + Hexadecenoate (n-C16:1)  (cytosol)
   Genes: WP_027013615.1

39. Fatty-acid-CoA ligase (hexanoate transport via vectoral Co-A coupling)
   ATP [cytosol] + CoA [cytosol] + H+ [periplasm] + Hexanoate (n-C6:0) [periplasm] => AMP [cytosol] + H+ [cytosol] + Hexanoyl-CoA (n-C6:0CoA) [cytosol] + Diphosphate [cytosol]
   Genes: WP_027012949.1 or WP_027013293.1 or WP_027013555.1

40. Glucosamine-1-phosphate N-acetyltransferase, EC 2.3.1.157
   Acetyl-CoA + D-Glucosamine 1-phosphate => N-Acetyl-D-glucosamine 1-phosphate + CoA + H+  (cytosol)
   Genes: WP_027013211.1

41. UDP-N-acetylglucosamine diphosphorylase, EC 2.7.7.23
   N-Acetyl-D-glucosamine 1-phosphate + H+ + UTP => Diphosphate + UDP-N-acetyl-D-glucosamine  (cytosol)
   Genes: WP_027013211.1

42. UDP-N-acetylglucosamine 1-carboxyvinyltransferase, EC 2.5.1.7
   Phosphoenolpyruvate + UDP-N-acetyl-D-glucosamine => Phosphate + UDP-N-acetyl-3-O-(1-carboxyvinyl)-D-glucosamine  (cytosol)
   Genes: WP_027013645.1

43. UDP-N-acetylenolpyruvoylglucosamine reductase, EC 1.3.1.98
   H+ + NADPH + UDP-N-acetyl-3-O-(1-carboxyvinyl)-D-glucosamine => NADP+ + UDP-N-acetylmuramate  (cytosol)
   Genes: WP_027012565.1

44. UDP-N-acetylmuramoyl-L-alanine synthetase, EC 6.3.2.8
   L-Alanine + ATP + UDP-N-acetylmuramate => ADP + H+ + Phosphate + UDP-N-acetylmuramoyl-L-alanine  (cytosol)
   Genes: WP_027011911.1

45. UDP-N-acetylmuramoyl-L-alanyl-D-glutamate synthetase, EC 6.3.2.9
   ATP + D-Glutamate + UDP-N-acetylmuramoyl-L-alanine => ADP + H+ + Phosphate + UDP-N-acetylmuramoyl-L-alanyl-D-glutamate  (cytosol)
   Genes: WP_027011909.1

46. UDP-N-acetylmuramoyl-L-alanyl-D-glutamyl-meso-2,6-diaminopimelate synthetase, EC 6.3.2.13
   Meso-2,6-Diaminoheptanedioate + ATP + UDP-N-acetylmuramoyl-L-alanyl-D-glutamate => ADP + H+ + Phosphate + UDP-N-acetylmuramoyl-L-alanyl-D-gamma-glutamyl-meso-2,6-diaminopimelate  (cytosol)
   Genes: WP_027011633.1 or WP_027011906.1

47. Alpha-D-glucose cytidylyltransferase, EC 2.7.7.33
   CTP + D-Glucose 1-phosphate + H+ <=> Diphosphate + CDP-glucose  (cytosol)

48. CDP glucose 4 6 dehydratase, EC 4.2.1.45
   CDP-glucose => H2O + CDP-4-dehydro-6-deoxy-D-glucose  (cytosol)

49. CDP 4 dehydro 6 deoxyglucose reductase
   H+ + NADH + CDP-4-dehydro-6-deoxy-D-glucose => H2O + NAD+ + CDP-4-dehydro-3-6-dideoxy-D-glucose  (cytosol)

50. CDP abequose synthase
   H+ + NADH + CDP-4-dehydro-3-6-dideoxy-D-glucose => NAD+ + CDP-abequose  (cytosol)

51. Glucose-1-phosphate thymidylyltransferase, EC 2.7.7.24
   DTTP + D-Glucose 1-phosphate + H+ => DTDPglucose + Diphosphate  (cytosol)
   Genes: WP_027012605.1

52. DTDPglucose 4,6-dehydratase, EC 4.2.1.46
   DTDPglucose => DTDP-4-dehydro-6-deoxy-D-glucose + H2O  (cytosol)
   Genes: WP_027011608.1 or WP_027012603.1

53. DTDP-4-dehydrorhamnose 3,5-epimerase, EC 5.1.3.13
   DTDP-4-dehydro-6-deoxy-D-glucose => DTDP-4-dehydro-6-deoxy-L-mannose  (cytosol)
   Genes: WP_027012604.1

54. DTDP-4-dehydrorhamnose reductase, EC 1.1.1.133
   DTDP-4-dehydro-6-deoxy-L-mannose + H+ + NADPH => DTDP-L-rhamnose + NADP+  (cytosol)

55. UTP-glucose-1-phosphate uridylyltransferase (irreversible), EC 2.7.7.9
   D-Glucose 1-phosphate + H+ + UTP => Diphosphate + UDPglucose  (cytosol)
   Genes: WP_027013152.1

56. UDPglucose 6-dehydrogenase, EC 1.1.1.22
   H2O + 2 NAD+ + UDPglucose => 3 H+ + 2 NADH + UDP-D-glucuronate  (cytosol)
   Genes: WP_027011996.1

57. Glutamine-fructose-6-phosphate transaminase, EC 2.6.1.16
   D-Fructose 6-phosphate + L-Glutamine => D-Glucosamine 6-phosphate + L-Glutamate  (cytosol)
   Genes: WP_027012725.1

58. Phosphoglucosamine mutase, EC 5.4.2.10
   D-Glucosamine 1-phosphate <=> D-Glucosamine 6-phosphate  (cytosol)

59. Glutamate racemase, EC 5.1.1.3
   D-Glutamate <=> L-Glutamate  (cytosol)
   Genes: WP_027013546.1

60. Myo-inositol 1-phosphatase, EC 3.1.3.25
   H2O + 1D-myo-Inositol 1-phosphate => Myo-Inositol + Phosphate  (cytosol)
   Genes: WP_027011428.1 or WP_027011968.1 or WP_035111830.1

61. Murein polymerizing transglycosylase
   2 Undecaprenyl-diphospho-N-acetylmuramoyl-(N-acetylglucosamine)-L-ala-D-glu-meso-2,6-diaminopimeloyl-D-ala-D-ala => 2 H+ + Two linked disacharide pentapeptide murein units (uncrosslinked, middle of chain) + 2 Undecaprenyl diphosphate  (extracellular space)
   Genes: WP_027011661.1

62. Murein crosslinking transpeptidase 1A:(A2pm->D-ala) (periplasm)
   Two linked disacharide pentapeptide murein units (uncrosslinked, middle of chain) => D-Alanine + Two disacharide linked murein units, pentapeptide crosslinked tetrapeptide (A2pm->D-ala) (middle of chain)  (extracellular space)
   Genes: WP_027011661.1

63. Murein crosslinking transpeptidase 1B:(A2pm->A2pm) (periplasm)
   Two linked disacharide pentapeptide murein units (uncrosslinked, middle of chain) => D-Alanyl-D-alanine + Two disacharide linked murein units, pentapeptide corsslinked tripeptide (A2pm->A2pm) (middle of chain)  (extracellular space)
   Genes: WP_027011661.1

64. Murein polymerizing transglycosylase 2 (three linked units)
   Two linked disacharide pentapeptide murein units (uncrosslinked, middle of chain) + Undecaprenyl-diphospho-N-acetylmuramoyl-(N-acetylglucosamine)-L-ala-D-glu-meso-2,6-diaminopimeloyl-D-ala-D-ala => H+ + Three linked disacharide pentapeptide murein units (uncrosslinked, middle of chain) + Undecaprenyl diphosphate  (extracellular space)
   Genes: WP_027011661.1

65. Murein crosslinking transpeptidase 1A:(A2pm->D-ala) (periplasm)
   Three linked disacharide pentapeptide murein units (uncrosslinked, middle of chain) => 2 D-Alanine + Three disacharide linked murein units (pentapeptide crosslinked tetrapeptide (A2pm->D-ala) tetrapeptide corsslinked tetrapeptide (A2pm->D-ala)) (middle of chain)  (extracellular space)
   Genes: WP_027011661.1

66. O-antigen Acetyl-Transferase
   Acetyl-CoA + Undecaprenyl diphosphate galactose-rhamnose-mannose-abequose => CoA + Undecaprenyl diphosphate galactose-rhamnose-mannose-abequose-acetyl  (cytosol)

67. Undecaprenyl-diphosphatase
   H2O + Undecaprenyl diphosphate => H+ + Phosphate + Undecaprenyl phosphate  (cytosol)
   Genes: WP_084170721.1

68. GDP-mannose phyrophosphatase, EC 3.6.1.21
   GDP-D-mannose + H2O => GMP + 2 H+ + D-Mannose 1-phosphate  (cytosol)

69. Mannose-1-phosphate guanylyltransferase (GDP), EC 2.7.7.22
   GDP + H+ + D-Mannose 1-phosphate => GDP-D-mannose + Phosphate  (cytosol)
   Genes: WP_027012497.1

Genes: WP_027011938.1, WP_027012677.1, WP_027013656.1, WP_084170669.1, WP_084170661.1, WP_027013470.1, WP_035111350.1, WP_027013615.1, WP_027012949.1, WP_027013293.1, WP_027013555.1, WP_027013211.1, WP_027012605.1, WP_027013152.1, WP_027012725.1, WP_027013546.1, WP_027012497.1, WP_027011661.1, WP_027011428.1, WP_027011968.1, WP_035111830.1, WP_027011908.1, WP_027012604.1, WP_027011608.1, WP_027012603.1, WP_027011633.1, WP_027011906.1, WP_027013645.1, WP_035111348.1, WP_027011909.1, WP_027011911.1, WP_027012565.1, WP_084170721.1, WP_027011996.1, WP_027011907.1

Subsystem: Cell Envelope Biosynthesis